AGORA2 Acaryochloris marina MBIC11017: Nitrogen metabolism
Organism: Acaryochloris marina MBIC11017
5 reactions and 2 genes.

1. carbamate hydro-lyase (CBMTHL), EC 4.2.1.104
   Cyanate + H2O -> Carbamate  (cytosol)
   Genes: Acaryochloris_marina_MBIC11017__.RAST.CDS.5173
   MetaNetX MNXR17227

2. carbamate hydro-lyase (CBMTHL2), EC 4.2.1.104
   Carbamate + 2 H+ <-> CO2 + Ammonium  (cytosol)
   Genes: Acaryochloris_marina_MBIC11017__.RAST.CDS.5173
   MetaNetX MNXR81877

3. Cyanate C-N-lyase (CYNTCNL)
   Cyanate + H+ + Bicarbonate <-> Carbamate + CO2  (cytosol)
   Genes: Acaryochloris_marina_MBIC11017__.RAST.CDS.5173

4. Ferredoxin--nitrite reductase (EC 1.7.7.1) (FDOXR)
   6 Oxidized ferredoxin + 4 H2O + 2 Ammonium <-> 6 Reduced ferredoxin + 4 H+ + 2 Nitrite  (cytosol)
   Genes: Acaryochloris_marina_MBIC11017__.RAST.CDS.2980
   MetaNetX MNXR93960

5. Nitrous-oxide:(acceptor) oxidoreductase (NO-forming), periplasmatic (N2OOpp)
   Menaquinol 8 [cytosol] + 2 Nitric oxide [periplasm] <-> H2O [periplasm] + Menaquinone 8 [cytosol] + Nitrous oxide [periplasm]

Genes: Acaryochloris_marina_MBIC11017__.RAST.CDS.5173, Acaryochloris_marina_MBIC11017__.RAST.CDS.2980